Selenocysteinyl-tRNA(Sec) biosynthesis in Brevibacterium casei

Class: Aminoacyl-tRNA biosynthesis. Proteins placed by automatic annotation (unreviewed entries).

Sub-pathway: L-seryl-tRNA(Sec) from L-serine and tRNA(Sec)
Step 1 of 1: serine--tRNA ligase (EC 6.1.1.11). Genes: serS (I6H47_01545, A0A7T3ZZQ6)
  tRNA(Sec) + L-serine + ATP = L-seryl-tRNA(Sec) + AMP + diphosphate + H(+) [RHEA:42580]
  tRNA(Ser) + L-serine + ATP = L-seryl-tRNA(Ser) + AMP + diphosphate + H(+) [RHEA:12292]

Sub-pathway: selenocysteinyl-tRNA(Sec) from L-seryl-tRNA(Sec) (bacterial route)
Step 1 of 1: L-seryl-tRNA(Sec) selenium transferase (EC 2.9.1.1). Genes: selA (I6H47_03245, A0A7T4A0A9)
  L-seryl-tRNA(Sec) + selenophosphate + H(+) = L-selenocysteinyl-tRNA(Sec) + phosphate [RHEA:22728]
